Organism: Medicago truncatula
Source: MapMan bin assignment (PLAZA 5.0)

Genes assigned to this bin (3):
- Medtr5g070210
- Medtr5g070220
- Medtr5g070250

MapMan bin: Protein modification > glycosylation > N-linked glycosylation > dolichol-phosphate biosynthesis > dehydro-dolichyl diphosphate synthase (DPS)
Identifier: 18.1.1.1.2
Parent bin: Protein modification > glycosylation > N-linked glycosylation > dolichol-phosphate biosynthesis
